# RNA degradation - Nocardioides sp. JS614
KEGG pathway nca03018
Organism: Nocardioides sp. JS614 (Prokaryotes > Bacteria > Actinomycetota > Nocardioides)
Genes are placed on KEGG's reference pathway by orthology. The organism may not use every step.
Class: Genetic Information Processing > Folding, sorting and degradation

[Genes]
  Noca_3452: RNAse G [K08300; EC 3.1.26.12]
  Noca_0928: enolase [K01689; EC 4.2.1.11]
  Noca_3177: Polyribonucleotide nucleotidyltransferase [K00962; EC 2.7.7.8]
  Noca_4601: ATP-dependent RNA helicase CsdA [K05592; EC 5.6.2.7]
  Noca_0133: ATP-dependent DNA helicase, RecQ-like protein [K03654; EC 5.6.2.4]
  Noca_1747: transcription termination factor Rho [K03628]
  Noca_2316: beta-lactamase domain protein [K12574; EC 3.1.-.-]
  Noca_4363: chaperone protein DnaK [K04043]
  Noca_3646: chaperonin GroEL [K04077; EC 5.6.1.7]
  Noca_3982: chaperonin GroEL [K04077; EC 5.6.1.7]
  Noca_4257: Polyphosphate kinase [K00937; EC 2.7.4.1]
  Noca_2784: protein of unknown function DUF344 [K22468; EC 2.7.4.34]
  Noca_4681: HDIG domain protein [K00970; EC 2.7.7.19]
